3-chlorocatechol degradation in Trinickia violacea

Class: Aromatic compound metabolism. Proteins placed by automatic annotation (unreviewed entries).

Other members. Genes: FAZ95_38415 (A0A4P8IZC8)
